AGORA2 Microbacterium oleivorans NBRC 103075: Transport, extracellular
Organism: Microbacterium oleivorans NBRC 103075
147 reactions and 109 genes.
Reactions are grouped by the subsystem they have in other AGORA2 strains.

1. S-Propane-1,2-diol facilitated transport (12PPDt)
   (S)-propane-1,2-diol [extracellular] ⇌ (S)-propane-1,2-diol [cytoplasm]

2. meso-2,6-Diaminoheptanedioate transport via proton symport, reversible (26DAPt2r)
   meso-2,6-Diaminoheptanedioate [extracellular] + H+ [extracellular] ⇌ meso-2,6-Diaminoheptanedioate [cytoplasm] + H+ [cytoplasm]

3. L-Dopa transport in via proton symport (34DHPHEt2)
   L-dopa [extracellular] + H+ [extracellular] → L-dopa [cytoplasm] + H+ [cytoplasm]

4. 3-Methyl-2-oxopentanoate transport via proton symport reversible (3MOPt2r)
   3-methyl-2-oxopentanoate [extracellular] + H+ [extracellular] ⇌ 3-methyl-2-oxopentanoate [cytoplasm] + H+ [cytoplasm]

5. 4-aminobenzoic acid transport via proton symport (4ABZt2)
   4-Aminobenzoate [extracellular] + H+ [extracellular] → 4-Aminobenzoate [cytoplasm] + H+ [cytoplasm]

6. 4-Hydroxybenzoate transport via proton symport (4HBZt2)
   4-hydroxybenzoate [extracellular] + H+ [extracellular] ⇌ 4-hydroxybenzoate [cytoplasm] + H+ [cytoplasm]

7. L-Dopa transport in via proton symport (5HTRPt2)
   5-hydroxy-L-tryptophan [extracellular] + H+ [extracellular] → 5-hydroxy-L-tryptophan [cytoplasm] + H+ [cytoplasm]

8. N-Acetyl-D-glucosamine transport via PEP:Pyr PTS (ACGApts), EC 2.7.1.69
   N-acetyl-D-glucosamine [extracellular] + Phosphoenolpyruvate [cytoplasm] → N-acetyl-D-glucosamine 6-phosphate(2-) [cytoplasm] + Pyruvate [cytoplasm]
   Genes: unknown genes and (g.241914.CDS.359 or g.241914.CDS.2445) and g.241914.CDS.2444

9. Transport of Pyruvate Reversible via Proton Symport (PYRt2r)
   H+ [extracellular] + Pyruvate [extracellular] ⇌ H+ [cytoplasm] + Pyruvate [cytoplasm]

10. acetate transporter (ACtr)
   Acetate [extracellular] ⇌ Acetate [cytoplasm]

11. L-alanyl-L-aspartate transport via ABC system (ALAASPabc)
   L-alanyl-L-aspartate [extracellular] + ATP [cytoplasm] + H2O [cytoplasm] → ADP [cytoplasm] + L-alanyl-L-aspartate [cytoplasm] + H+ [cytoplasm] + phosphate [cytoplasm]
   Genes: g.241914.CDS.2809 or g.241914.CDS.2806 or g.241914.CDS.943 or g.241914.CDS.870 or g.241914.CDS.2008 or g.241914.CDS.2100 or g.241914.CDS.2635 or g.241914.CDS.1337 or g.241914.CDS.2095 or g.241914.CDS.2133 or g.241914.CDS.2235 or g.241914.CDS.127

12. L-alanyl-L-glutamine transport via ABC system (ALAGLNabc)
   L-alanyl-L-glutamine [extracellular] + ATP [cytoplasm] + H2O [cytoplasm] → ADP [cytoplasm] + L-alanyl-L-glutamine [cytoplasm] + H+ [cytoplasm] + phosphate [cytoplasm]
   Genes: g.241914.CDS.2809 or g.241914.CDS.2806 or g.241914.CDS.870 or g.241914.CDS.943 or g.241914.CDS.2008 or g.241914.CDS.2100 or g.241914.CDS.2635 or g.241914.CDS.1337 or g.241914.CDS.2095 or g.241914.CDS.2133 or g.241914.CDS.2235 or g.241914.CDS.127

13. L-alanyl-L-glutamate transport via ABC system (ALAGLUabc)
   L-alanyl-L-glutamate [extracellular] + ATP [cytoplasm] + H2O [cytoplasm] → ADP [cytoplasm] + L-alanyl-L-glutamate [cytoplasm] + H+ [cytoplasm] + phosphate [cytoplasm]
   Genes: g.241914.CDS.2809 or g.241914.CDS.2806 or g.241914.CDS.870 or g.241914.CDS.2008 or g.241914.CDS.943 or g.241914.CDS.2100 or g.241914.CDS.1337 or g.241914.CDS.2635 or g.241914.CDS.2235 or g.241914.CDS.2133 or g.241914.CDS.2095 or g.241914.CDS.127

14. L-alanylglycine transport via ABC system (ALAGLYabc)
   L-alanylglycine [extracellular] + ATP [cytoplasm] + H2O [cytoplasm] → ADP [cytoplasm] + L-alanylglycine [cytoplasm] + H+ [cytoplasm] + phosphate [cytoplasm]
   Genes: g.241914.CDS.2809 or g.241914.CDS.2806 or g.241914.CDS.2008 or g.241914.CDS.870 or g.241914.CDS.943 or g.241914.CDS.2100 or g.241914.CDS.2635 or g.241914.CDS.1337 or g.241914.CDS.127 or g.241914.CDS.2133 or g.241914.CDS.2235 or g.241914.CDS.2095

15. L-alanyl-L-histidine transport via ABC system (ALAHISabc)
   L-alanyl-L-histidine [extracellular] + ATP [cytoplasm] + H2O [cytoplasm] → ADP [cytoplasm] + L-alanyl-L-histidine [cytoplasm] + H+ [cytoplasm] + phosphate [cytoplasm]
   Genes: g.241914.CDS.870 or g.241914.CDS.943 or g.241914.CDS.2008 or g.241914.CDS.2806 or g.241914.CDS.2809 or g.241914.CDS.2100 or g.241914.CDS.1337 or g.241914.CDS.2635 or g.241914.CDS.2095 or g.241914.CDS.2235 or g.241914.CDS.2133 or g.241914.CDS.127

16. L-alanyl-L-leucine transport via ABC system (ALALEUabc)
   L-alanyl-L-leucine [extracellular] + ATP [cytoplasm] + H2O [cytoplasm] → ADP [cytoplasm] + L-alanyl-L-leucine [cytoplasm] + H+ [cytoplasm] + phosphate [cytoplasm]
   Genes: g.241914.CDS.2008 or g.241914.CDS.870 or g.241914.CDS.943 or g.241914.CDS.2809 or g.241914.CDS.2806 or g.241914.CDS.2100 or g.241914.CDS.1337 or g.241914.CDS.2635 or g.241914.CDS.2235 or g.241914.CDS.2133 or g.241914.CDS.2095 or g.241914.CDS.127

17. L-alanyl-L-threonine transport via ABC system (ALATHRabc)
   L-alanyl-L-threonine [extracellular] + ATP [cytoplasm] + H2O [cytoplasm] → ADP [cytoplasm] + L-alanyl-L-threonine [cytoplasm] + H+ [cytoplasm] + phosphate [cytoplasm]
   Genes: g.241914.CDS.870 or g.241914.CDS.943 or g.241914.CDS.2008 or g.241914.CDS.2809 or g.241914.CDS.2806 or g.241914.CDS.2100 or g.241914.CDS.1337 or g.241914.CDS.2635 or g.241914.CDS.127 or g.241914.CDS.2095 or g.241914.CDS.2133 or g.241914.CDS.2235

18. arbutin transport via PEP:Pyr PTS (ARBTpts)
   Arbutin [extracellular] + Phosphoenolpyruvate [cytoplasm] → Arbutin 6-phosphate [cytoplasm] + Pyruvate [cytoplasm]
   Genes: g.241914.CDS.930 and g.241914.CDS.930 and g.241914.CDS.2444 and g.241914.CDS.930 and (g.241914.CDS.359 or g.241914.CDS.2445)

19. L-arabinose transport via ABC system (ARBabc), EC 3.6.3.17
   L-arabinose [extracellular] + ATP [cytoplasm] + H2O [cytoplasm] → ADP [cytoplasm] + L-arabinose [cytoplasm] + H+ [cytoplasm] + phosphate [cytoplasm]
   Genes: (g.241914.CDS.1374 and (g.241914.CDS.2070 or g.241914.CDS.1144) and (g.241914.CDS.985 or g.241914.CDS.1504)) or g.241914.CDS.2293 or g.241914.CDS.2391 or g.241914.CDS.2012 or g.241914.CDS.2734

20. arsenite transport via diffusion (ASO3t)
   arsenite [extracellular] ⇌ arsenite [cytoplasm]
   Genes: g.241914.CDS.809

21. Arsenate transport via permease (ASO4t)
   arsenate [extracellular] ⇌ arsenate [cytoplasm]
   Genes: g.241914.CDS.809

22. L-aspartate reversible transport via proton symport (ASPt2r)
   L-aspartate [extracellular] + H+ [extracellular] ⇌ L-aspartate [cytoplasm] + H+ [cytoplasm]

23. Biotin transport via ABC system (BTNabc)
   ATP [cytoplasm] + Biotin [extracellular] + H2O [cytoplasm] → ADP [cytoplasm] + Biotin [cytoplasm] + H+ [cytoplasm] + phosphate [cytoplasm]
   Genes: g.241914.CDS.2164

24. butanesulfonate transport via ABC system (BUTSO3abc)
   ATP [cytoplasm] + butanesulfonate [extracellular] + H2O [cytoplasm] → ADP [cytoplasm] + butanesulfonate [cytoplasm] + H+ [cytoplasm] + phosphate [cytoplasm]
   Genes: g.241914.CDS.568 and g.241914.CDS.284 and unknown gene

25. Calcium transport via proton antiport, irreversible (CAt4i)
   calcium(2+) [extracellular] + H+ [cytoplasm] → calcium(2+) [cytoplasm] + H+ [extracellular]

26. cadmium transport out via ABC system (CD2abc1), EC 3.6.3.3, 3.6.3.46
   ATP [cytoplasm] + Cadmium [cytoplasm] + H2O [cytoplasm] → ADP [cytoplasm] + Cadmium [extracellular] + H+ [cytoplasm] + phosphate [cytoplasm]
   Genes: g.241914.CDS.1093

27. cadmium transport out via antiport, reversible (CD2t6r)
   Cadmium [cytoplasm] + H+ [extracellular] + potassium [extracellular] ⇌ Cadmium [extracellular] + H+ [cytoplasm] + potassium [cytoplasm]
   Genes: g.241914.CDS.24

28. potassium transport via uniport reversible (facilitated diffusion) (Kt1r)
   potassium [extracellular] ⇌ potassium [cytoplasm]

29. potassium proton antiporter irreversible (Kt3)
   H+ [extracellular] + potassium [cytoplasm] → H+ [cytoplasm] + potassium [extracellular]
   Genes: g.241914.CDS.949 or g.241914.CDS.1790 or g.241914.CDS.1931 or g.241914.CDS.1689

30. H+/K+ Gastric/Non-Gastric P-ATPase And ABC ATPase (HKt), EC 3.6.3.10, 3.6.3.12
   ATP [cytoplasm] + H2O [cytoplasm] + potassium [extracellular] → ADP [cytoplasm] + H+ [extracellular] + potassium [cytoplasm] + phosphate [cytoplasm]
   Genes: g.241914.CDS.1117 or g.241914.CDS.1674 or g.241914.CDS.1741

31. Zinc transport out via antiport (ZN2t4)
   H+ [extracellular] + potassium [extracellular] + Zinc [cytoplasm] ⇌ H+ [cytoplasm] + potassium [cytoplasm] + Zinc [extracellular]
   Genes: g.241914.CDS.24

32. zinc transport via ABC system (ZNabc), EC 3.6.3.5
   ATP [cytoplasm] + H2O [cytoplasm] + Zinc [extracellular] → ADP [cytoplasm] + H+ [cytoplasm] + phosphate [cytoplasm] + Zinc [cytoplasm]
   Genes: (g.241914.CDS.1302 or g.241914.CDS.1218 or g.241914.CDS.1081) and (g.241914.CDS.1822 or g.241914.CDS.1431) and (g.241914.CDS.956 or g.241914.CDS.1844)

33. cellobiose transport via PEPPyr PTS (CELBpts)
   cellobiose [extracellular] + Phosphoenolpyruvate [cytoplasm] → 6-Phospho-beta-D-glucosyl-(1,4)-D-glucose [cytoplasm] + Pyruvate [cytoplasm]
   Genes: g.241914.CDS.2479

34. L-cysteinylglycine transport via ABC system (CGLYabc)
   ATP [cytoplasm] + L-cysteinylglycine [extracellular] + H2O [cytoplasm] → ADP [cytoplasm] + L-cysteinylglycine [cytoplasm] + H+ [cytoplasm] + phosphate [cytoplasm]
   Genes: g.241914.CDS.2809 or g.241914.CDS.2806 or g.241914.CDS.870 or g.241914.CDS.943 or g.241914.CDS.2008 or g.241914.CDS.2100 or g.241914.CDS.2635 or g.241914.CDS.1337 or g.241914.CDS.127 or g.241914.CDS.2133 or g.241914.CDS.2235 or g.241914.CDS.2095

35. choline transport via proton symport, reversible (CHLt2r)
   Choline [extracellular] + H+ [extracellular] ⇌ Choline [cytoplasm] + H+ [cytoplasm]
   Genes: g.241914.CDS.1866

36. CO2 Transporter via Diffusion (CO2t)
   CO2 [extracellular] ⇌ CO2 [cytoplasm]

37. cobalt transport in/out via permease (no H+) (COBALTt5)
   Co2+ [cytoplasm] ⇌ Co2+ [extracellular]
   Genes: g.241914.CDS.518

38. Dopamine transport out via proton symport (DOPAt2)
   Dopamine [cytoplasm] + H+ [cytoplasm] → Dopamine [extracellular] + H+ [extracellular]

39. Deoxyribose transport via ABC system (DRIBabc)
   ATP [cytoplasm] + 2-deoxy-D-ribose [extracellular] + H2O [cytoplasm] → ADP [cytoplasm] + 2-deoxy-D-ribose [cytoplasm] + H+ [cytoplasm] + phosphate [cytoplasm]
   Genes: unknown gene and (g.241914.CDS.1451 or g.241914.CDS.1701) and unknown gene and g.241914.CDS.1217

40. D-Lactate Transport via Proton Symport (D_LACt2)
   H+ [extracellular] + D-lactate [extracellular] ⇌ H+ [cytoplasm] + D-lactate [cytoplasm]

41. ethanesulfonate transport via ABC system (ETHSO3abc)
   ATP [cytoplasm] + ethanesulfonate [extracellular] + H2O [cytoplasm] → ADP [cytoplasm] + ethanesulfonate [cytoplasm] + H+ [cytoplasm] + phosphate [cytoplasm]
   Genes: g.241914.CDS.284 and unknown gene and g.241914.CDS.568

42. iron (III) transport via ABC system (FE3abc), EC 3.6.3.30
   ATP [cytoplasm] + Fe3+ [extracellular] + H2O [cytoplasm] → ADP [cytoplasm] + Fe3+ [cytoplasm] + H+ [cytoplasm] + phosphate [cytoplasm]

43. iron III transport (FE3t4)
   Fe3+ [extracellular] → Fe3+ [cytoplasm]
   Genes: g.241914.CDS.2286 and g.241914.CDS.2102

44. formate transport via diffusion (FORt)
   Formate [extracellular] ⇌ Formate [cytoplasm]

45. D-fructose transport via PEP:Pyr PTS (FRUpts)
   D-Fructose [extracellular] + Phosphoenolpyruvate [cytoplasm] → D-Fructose 1-phosphate [cytoplasm] + Pyruvate [cytoplasm]
   Genes: g.241914.CDS.333 and g.241914.CDS.333 and (g.241914.CDS.2445 or g.241914.CDS.359) and g.241914.CDS.2444 and g.241914.CDS.333

46. fumarate reversible transport via symport (FUMt2r)
   Fumarate [extracellular] + H+ [extracellular] ⇌ Fumarate [cytoplasm] + H+ [cytoplasm]

47. Galactitol transport via PEP:Pyr PTS (GALTpts)
   galactitol [extracellular] + Phosphoenolpyruvate [cytoplasm] → Galactitol 1-phosphate [cytoplasm] + Pyruvate [cytoplasm]
   Genes: unknown genes and g.241914.CDS.2444 and unknown gene and (g.241914.CDS.359 or g.241914.CDS.2445)

48. D-galactose transport via ABC system (GALabc), EC 3.6.3.17
   ATP [cytoplasm] + D-Galactose [extracellular] + H2O [cytoplasm] → ADP [cytoplasm] + D-Galactose [cytoplasm] + H+ [cytoplasm] + phosphate [cytoplasm]

49. D-glucosamine transport via PEP:Pyr PTS (GAMpts)
   D-Glucosamine [extracellular] + Phosphoenolpyruvate [cytoplasm] → D-Glucosamine 6-phosphate [cytoplasm] + Pyruvate [cytoplasm]
   Genes: (g.241914.CDS.359 or g.241914.CDS.2445) and g.241914.CDS.2444

50. Glycoaldehydye reversible transport (GCALDt)
   glycolaldehyde [extracellular] ⇌ glycolaldehyde [cytoplasm]

51. D-gluconate transport via proton symport, reversible (GLCNt2r)
   D-gluconate [extracellular] + H+ [extracellular] ⇌ D-gluconate [cytoplasm] + H+ [cytoplasm]

52. D-glucose transport via ABC system (GLCabc), EC 3.6.3.17
   ATP [cytoplasm] + D-glucose [extracellular] + H2O [cytoplasm] → ADP [cytoplasm] + D-glucose [cytoplasm] + H+ [cytoplasm] + phosphate [cytoplasm]
   Genes: (g.241914.CDS.985 or g.241914.CDS.1504) and (g.241914.CDS.1144 or g.241914.CDS.2070) and g.241914.CDS.1374

53. D-glucose transport via PEP:Pyr PTS (GLCpts)
   D-glucose [extracellular] + Phosphoenolpyruvate [cytoplasm] → D-Glucose 6-phosphate [cytoplasm] + Pyruvate [cytoplasm]
   Genes: unknown genes and g.241914.CDS.2444 and unknown gene and (g.241914.CDS.359 or g.241914.CDS.2445)

54. D-glucose transport in via proton symport (GLCt2)
   D-glucose [extracellular] + H+ [extracellular] → D-glucose [cytoplasm] + H+ [cytoplasm]
   Genes: g.241914.CDS.1742

55. Glycyl-L-asparagine transport via ABC system (GLYASNabc)
   ATP [cytoplasm] + Glycyl-L-asparagine [extracellular] + H2O [cytoplasm] → ADP [cytoplasm] + Glycyl-L-asparagine [cytoplasm] + H+ [cytoplasm] + phosphate [cytoplasm]
   Genes: g.241914.CDS.2806 or g.241914.CDS.2809 or g.241914.CDS.870 or g.241914.CDS.2008 or g.241914.CDS.943 or g.241914.CDS.2100 or g.241914.CDS.1337 or g.241914.CDS.2635 or g.241914.CDS.2095 or g.241914.CDS.2133 or g.241914.CDS.2235 or g.241914.CDS.127

56. Glycyl-L-aspartate transport via ABC system (GLYASPabc)
   ATP [cytoplasm] + Glycyl-L-aspartate [extracellular] + H2O [cytoplasm] → ADP [cytoplasm] + Glycyl-L-aspartate [cytoplasm] + H+ [cytoplasm] + phosphate [cytoplasm]
   Genes: g.241914.CDS.943 or g.241914.CDS.870 or g.241914.CDS.2008 or g.241914.CDS.2806 or g.241914.CDS.2809 or g.241914.CDS.2100 or g.241914.CDS.2635 or g.241914.CDS.1337 or g.241914.CDS.127 or g.241914.CDS.2095 or g.241914.CDS.2235 or g.241914.CDS.2133

57. Glycine betaine transport via ABC system (GLYBabc)
   ATP [cytoplasm] + glycine betaine [extracellular] + H2O [cytoplasm] → ADP [cytoplasm] + glycine betaine [cytoplasm] + H+ [cytoplasm] + phosphate [cytoplasm]
   Genes: g.241914.CDS.971 or g.241914.CDS.256 or g.241914.CDS.841 or g.241914.CDS.36

58. sn-Glycerol 3-phosphate transport via ABC system (GLYC3Pabc), EC 3.6.3.20
   ATP [cytoplasm] + Glycerol 3-phosphate [extracellular] + H2O [cytoplasm] → ADP [cytoplasm] + Glycerol 3-phosphate [cytoplasm] + H+ [cytoplasm] + phosphate [cytoplasm]
   Genes: g.241914.CDS.2329

59. Gly-Cys ABC transporter (GLYCYSabc)
   ATP [cytoplasm] + Gly-Cys [extracellular] + H2O [cytoplasm] → ADP [cytoplasm] + Gly-Cys [cytoplasm] + H+ [cytoplasm] + phosphate [cytoplasm]
   Genes: g.241914.CDS.2008 or g.241914.CDS.870 or g.241914.CDS.943 or g.241914.CDS.2806 or g.241914.CDS.2809 or g.241914.CDS.2100 or g.241914.CDS.1337 or g.241914.CDS.2635 or g.241914.CDS.127 or g.241914.CDS.2095 or g.241914.CDS.2133 or g.241914.CDS.2235

60. Glycyl-L-glutamine transport via ABC system (GLYGLNabc)
   ATP [cytoplasm] + Glycyl-L-glutamine [extracellular] + H2O [cytoplasm] → ADP [cytoplasm] + Glycyl-L-glutamine [cytoplasm] + H+ [cytoplasm] + phosphate [cytoplasm]
   Genes: g.241914.CDS.2806 or g.241914.CDS.2809 or g.241914.CDS.943 or g.241914.CDS.870 or g.241914.CDS.2008 or g.241914.CDS.2100 or g.241914.CDS.1337 or g.241914.CDS.2635 or g.241914.CDS.127 or g.241914.CDS.2095 or g.241914.CDS.2133 or g.241914.CDS.2235

61. Glycyl-L-glutamate transport via ABC system (GLYGLUabc)
   ATP [cytoplasm] + Glycyl-L-glutamate [extracellular] + H2O [cytoplasm] → ADP [cytoplasm] + Glycyl-L-glutamate [cytoplasm] + H+ [cytoplasm] + phosphate [cytoplasm]
   Genes: g.241914.CDS.870 or g.241914.CDS.943 or g.241914.CDS.2008 or g.241914.CDS.2809 or g.241914.CDS.2806 or g.241914.CDS.2100 or g.241914.CDS.1337 or g.241914.CDS.2635 or g.241914.CDS.2133 or g.241914.CDS.2235 or g.241914.CDS.2095 or g.241914.CDS.127

62. Transport of Glycylleucine by the Apical Pept1 Amino Acid Transporters (GLYLEUPEPT1tc)
   Glycylleucine [extracellular] + H+ [extracellular] → Glycylleucine [cytoplasm] + H+ [cytoplasm]
   Genes: g.241914.CDS.870 or g.241914.CDS.943 or g.241914.CDS.2008 or g.241914.CDS.2809 or g.241914.CDS.2806 or g.241914.CDS.2100 or g.241914.CDS.2635 or g.241914.CDS.1337 or g.241914.CDS.2095 or g.241914.CDS.2133 or g.241914.CDS.2235 or g.241914.CDS.127

63. Glycyl-L-methionine transport via ABC system (GLYMETabc)
   ATP [cytoplasm] + Glycyl-L-methionine [extracellular] + H2O [cytoplasm] → ADP [cytoplasm] + Glycyl-L-methionine [cytoplasm] + H+ [cytoplasm] + phosphate [cytoplasm]
   Genes: g.241914.CDS.2806 or g.241914.CDS.2809 or g.241914.CDS.943 or g.241914.CDS.870 or g.241914.CDS.2008 or g.241914.CDS.2100 or g.241914.CDS.2635 or g.241914.CDS.1337 or g.241914.CDS.2095 or g.241914.CDS.2235 or g.241914.CDS.2133 or g.241914.CDS.127

64. Glycyl-L-phenylalanine transport via ABC system (GLYPHEabc)
   ATP [cytoplasm] + Glycylphenylalanine [extracellular] + H2O [cytoplasm] → ADP [cytoplasm] + Glycylphenylalanine [cytoplasm] + H+ [cytoplasm] + phosphate [cytoplasm]
   Genes: g.241914.CDS.2809 or g.241914.CDS.2806 or g.241914.CDS.870 or g.241914.CDS.943 or g.241914.CDS.2008 or g.241914.CDS.2100 or g.241914.CDS.1337 or g.241914.CDS.2635 or g.241914.CDS.127 or g.241914.CDS.2095 or g.241914.CDS.2133 or g.241914.CDS.2235

65. Glycyl-L-proline transport via ABC system (GLYPROabc)
   ATP [cytoplasm] + Glycylproline [extracellular] + H2O [cytoplasm] → ADP [cytoplasm] + Glycylproline [cytoplasm] + H+ [cytoplasm] + phosphate [cytoplasm]
   Genes: g.241914.CDS.2008 or g.241914.CDS.870 or g.241914.CDS.943 or g.241914.CDS.2806 or g.241914.CDS.2809 or g.241914.CDS.2100 or g.241914.CDS.2635 or g.241914.CDS.1337 or g.241914.CDS.2095 or g.241914.CDS.2235 or g.241914.CDS.2133 or g.241914.CDS.127

66. Glycyl-L-tyrosine transport via ABC system (GLYTYRabc)
   ATP [cytoplasm] + Glycyl-L-tyrosine [extracellular] + H2O [cytoplasm] → ADP [cytoplasm] + Glycyl-L-tyrosine [cytoplasm] + H+ [cytoplasm] + phosphate [cytoplasm]
   Genes: g.241914.CDS.870 or g.241914.CDS.943 or g.241914.CDS.2008 or g.241914.CDS.2806 or g.241914.CDS.2809 or g.241914.CDS.2100 or g.241914.CDS.2635 or g.241914.CDS.1337 or g.241914.CDS.2095 or g.241914.CDS.2235 or g.241914.CDS.2133 or g.241914.CDS.127

67. guanine transport in via proton symport (GUAt2)
   Guanine [extracellular] + H+ [extracellular] → Guanine [cytoplasm] + H+ [cytoplasm]

68. H2O Transport via Diffusion (H2Ot)
   H2O [extracellular] ⇌ H2O [cytoplasm]

69. Heme transport via ABC system (HEMEti), EC 3.6.3.41
   ATP [cytoplasm] + H2O [cytoplasm] + Protoheme [extracellular] → ADP [cytoplasm] + H+ [cytoplasm] + Protoheme [cytoplasm] + phosphate [cytoplasm]

70. hexanesulfonate transport via ABC system (HEXSabc)
   ATP [cytoplasm] + H2O [cytoplasm] + hexanesulfonate [extracellular] → ADP [cytoplasm] + H+ [cytoplasm] + hexanesulfonate [cytoplasm] + phosphate [cytoplasm]
   Genes: g.241914.CDS.568 and g.241914.CDS.284 and unknown gene

71. Mercury (Hg+2) ABC transporter (HG2abc)
   ATP [cytoplasm] + H2O [cytoplasm] + Hg2+ [cytoplasm] → ADP [cytoplasm] + H+ [cytoplasm] + Hg2+ [extracellular] + phosphate [cytoplasm]
   Genes: g.241914.CDS.1093

72. L-histidine reversible transport via proton symport (HISt2r)
   H+ [extracellular] + L-histidine [extracellular] ⇌ H+ [cytoplasm] + L-histidine [cytoplasm]

73. Hypoxanthine Transport (HYXNt)
   Hypoxanthine [extracellular] ⇌ Hypoxanthine [cytoplasm]
   Genes: g.241914.CDS.2527

74. L-isoleucine transport via ABC system (ILEabc)
   ATP [cytoplasm] + H2O [cytoplasm] + L-isoleucine [extracellular] → ADP [cytoplasm] + H+ [cytoplasm] + L-isoleucine [cytoplasm] + phosphate [cytoplasm]
   Genes: g.241914.CDS.513 or g.241914.CDS.476 or g.241914.CDS.343 or g.241914.CDS.445 or g.241914.CDS.14

75. Indole-3-pyruvate decarboxylase (INDPYRD), EC 4.1.1.43, 4.1.1.74
   H+ + Indolepyruvate ⇌ CO2 + indol-3-ylacetaldehyde  (cytoplasm)
   Genes: g.241914.CDS.1250

76. isethionate transport via ABC system (ISETACabc)
   ATP [cytoplasm] + H2O [cytoplasm] + Isethionic acid [extracellular] → ADP [cytoplasm] + H+ [cytoplasm] + Isethionic acid [cytoplasm] + phosphate [cytoplasm]
   Genes: g.241914.CDS.568 and g.241914.CDS.284 and unknown gene

77. lactose transport via ABC system (import) (LCTSabc)
   ATP [cytoplasm] + H2O [cytoplasm] + Lactose [extracellular] → ADP [cytoplasm] + H+ [cytoplasm] + Lactose [cytoplasm] + phosphate [cytoplasm]
   Genes: (g.241914.CDS.192 or g.241914.CDS.582) and g.241914.CDS.824 and unknown gene

78. L-cysteate transport via ABC system (LCYSTabc)
   L-cysteate(1-) [extracellular] + ATP [cytoplasm] + H2O [cytoplasm] → L-cysteate(1-) [cytoplasm] + ADP [cytoplasm] + H+ [cytoplasm] + phosphate [cytoplasm]
   Genes: g.241914.CDS.568 and g.241914.CDS.284 and unknown gene

79. L-leucine transport via ABC system (LEUabc)
   ATP [cytoplasm] + H2O [cytoplasm] + L-leucine [extracellular] → ADP [cytoplasm] + H+ [cytoplasm] + L-leucine [cytoplasm] + phosphate [cytoplasm]
   Genes: g.241914.CDS.513 or g.241914.CDS.476 or g.241914.CDS.343 or g.241914.CDS.445 or g.241914.CDS.14

80. L-lysine transport out via proton antiport reversible (LYSt3r)
   H+ [extracellular] + L-lysine [cytoplasm] ⇌ H+ [cytoplasm] + L-lysine [extracellular]
   Genes: g.241914.CDS.2688

81. L-Lactate Reversible Transport via Proton Symport (L_LACt2r)
   H+ [extracellular] + L-lactate [extracellular] ⇌ H+ [cytoplasm] + L-lactate [cytoplasm]

82. maltohexaose transport via ABC system (MALTHXabc)
   ATP [cytoplasm] + H2O [cytoplasm] + Maltohexaose [extracellular] → ADP [cytoplasm] + H+ [cytoplasm] + Maltohexaose [cytoplasm] + phosphate [cytoplasm]
   Genes: g.241914.CDS.2110 or g.241914.CDS.2206 or g.241914.CDS.1998 or g.241914.CDS.2189 or g.241914.CDS.1313 or g.241914.CDS.1631

83. Maltotriose transport via ABC system (MALTTRabc), EC 3.6.3
   ATP [cytoplasm] + H2O [cytoplasm] + maltotriose [extracellular] → ADP [cytoplasm] + H+ [cytoplasm] + maltotriose [cytoplasm] + phosphate [cytoplasm]
   Genes: (g.241914.CDS.2189 or g.241914.CDS.1313 or g.241914.CDS.1631) and unknown gene and (g.241914.CDS.1998 or g.241914.CDS.2206) and g.241914.CDS.2110

84. maltose transport via ABC system (MALTabc), EC 3.6.3.19
   ATP [cytoplasm] + H2O [cytoplasm] + Maltose [extracellular] → ADP [cytoplasm] + H+ [cytoplasm] + Maltose [cytoplasm] + phosphate [cytoplasm]
   Genes: ((g.241914.CDS.2070 or g.241914.CDS.1144) and g.241914.CDS.1374 and (g.241914.CDS.985 or g.241914.CDS.1504)) or (unknown gene and g.241914.CDS.824 and (g.241914.CDS.192 or g.241914.CDS.582)) or ((g.241914.CDS.2189 or g.241914.CDS.1631 or g.241914.CDS.1313) and g.241914.CDS.2110 and (g.241914.CDS.2206 or g.241914.CDS.1998))

85. maltose transport via PEP:Pyr PTS (MALTpts)
   Maltose [extracellular] + Phosphoenolpyruvate [cytoplasm] → Maltose 6-phosphate [cytoplasm] + Pyruvate [cytoplasm]
   Genes: unknown gene and (g.241914.CDS.359 or g.241914.CDS.2445) and g.241914.CDS.2444 and unknown gene

86. L-malate reversible transport via proton symport (MALt2r)
   H+ [extracellular] + L-malate [extracellular] ⇌ H+ [cytoplasm] + L-malate [cytoplasm]

87. mannotriose transport via ABC transporter (MANTRabc)
   ATP [cytoplasm] + H2O [cytoplasm] + mannotriose (beta-1,4) [extracellular] → ADP [cytoplasm] + H+ [cytoplasm] + mannotriose (beta-1,4) [cytoplasm] + phosphate [cytoplasm]

88. mannose transport via ABC transporter (MANabc)
   ATP [cytoplasm] + H2O [cytoplasm] + D-Mannose [extracellular] → ADP [cytoplasm] + H+ [cytoplasm] + D-Mannose [cytoplasm] + phosphate [cytoplasm]

89. D-mannose transport in via proton symport reversible (MANt2r)
   H+ [extracellular] + D-Mannose [extracellular] ⇌ H+ [cytoplasm] + D-Mannose [cytoplasm]
   Genes: g.241914.CDS.1742

90. D-mannose transport via PEP:Pyr PTS (MANpts)
   D-Mannose [extracellular] + Phosphoenolpyruvate [cytoplasm] → D-Mannose 6-phosphate [cytoplasm] + Pyruvate [cytoplasm]
   Genes: (g.241914.CDS.359 or g.241914.CDS.2445) and unknown gene and g.241914.CDS.2444 and unknown genes

91. melibiose transport via ABC system (import) (MELIBabc)
   ATP [cytoplasm] + H2O [cytoplasm] + Melibiose [extracellular] → ADP [cytoplasm] + H+ [cytoplasm] + Melibiose [cytoplasm] + phosphate [cytoplasm]

92. L-methionyl-L-alanine transport via ABC system (METALAabc)
   ATP [cytoplasm] + H2O [cytoplasm] + L-methionyl-L-alanine [extracellular] → ADP [cytoplasm] + H+ [cytoplasm] + L-methionyl-L-alanine [cytoplasm] + phosphate [cytoplasm]
   Genes: g.241914.CDS.870 or g.241914.CDS.943 or g.241914.CDS.2008 or g.241914.CDS.2806 or g.241914.CDS.2809 or g.241914.CDS.2100 or g.241914.CDS.2635 or g.241914.CDS.1337 or g.241914.CDS.127 or g.241914.CDS.2095 or g.241914.CDS.2133 or g.241914.CDS.2235

93. D-methionine transport via ABC system (METDabc)
   ATP [cytoplasm] + H2O [cytoplasm] + D-Methionine [extracellular] → ADP [cytoplasm] + H+ [cytoplasm] + D-Methionine [cytoplasm] + phosphate [cytoplasm]
   Genes: unknown gene and (g.241914.CDS.1612 or g.241914.CDS.639) and (g.241914.CDS.1331 or g.241914.CDS.373)

94. L-methionine S-oxide transport via ABC system (METSOX1abc)
   ATP [cytoplasm] + H2O [cytoplasm] + L-Methionine Sulfoxide [extracellular] → ADP [cytoplasm] + H+ [cytoplasm] + L-Methionine Sulfoxide [cytoplasm] + phosphate [cytoplasm]
   Genes: unknown gene and (g.241914.CDS.373 or g.241914.CDS.1331) and (g.241914.CDS.639 or g.241914.CDS.1612)

95. L-methionine R-oxide transport via ABC system (METSOX2abc)
   ATP [cytoplasm] + H2O [cytoplasm] + L-methionine-R-sulfoxide [extracellular] → ADP [cytoplasm] + H+ [cytoplasm] + L-methionine-R-sulfoxide [cytoplasm] + phosphate [cytoplasm]
   Genes: unknown gene and (g.241914.CDS.1612 or g.241914.CDS.639) and (g.241914.CDS.373 or g.241914.CDS.1331)

96. L-methionine transport via ABC system (METabc)
   ATP [cytoplasm] + H2O [cytoplasm] + L-methionine [extracellular] → ADP [cytoplasm] + H+ [cytoplasm] + L-methionine [cytoplasm] + phosphate [cytoplasm]
   Genes: unknown gene and (g.241914.CDS.1331 or g.241914.CDS.373) and (g.241914.CDS.639 or g.241914.CDS.1612)

97. mannitol transport via PEP:Pyr PTS (MNLpts)
   D-Mannitol [extracellular] + Phosphoenolpyruvate [cytoplasm] → D-Mannitol 1-phosphate [cytoplasm] + Pyruvate [cytoplasm]
   Genes: (g.241914.CDS.2445 or g.241914.CDS.359) and g.241914.CDS.2093 and g.241914.CDS.2444 and g.241914.CDS.2333 and g.241914.CDS.2333

98. manganese transport in via proton symport (MNt2)
   H+ [extracellular] + Mn2+ [extracellular] → H+ [cytoplasm] + Mn2+ [cytoplasm]
   Genes: g.241914.CDS.103

99. MOPS transport via ABC system (MOPSabc)
   ATP [cytoplasm] + H2O [cytoplasm] + 3-(n-Morpholino)Propanesulfonic Acid [extracellular] → ADP [cytoplasm] + H+ [cytoplasm] + 3-(n-Morpholino)Propanesulfonic Acid [cytoplasm] + phosphate [cytoplasm]
   Genes: g.241914.CDS.568 and unknown gene and g.241914.CDS.284

100. methanesulfonate transport via ABC system (periplasm) (MSO3abc)
   ATP [cytoplasm] + H2O [cytoplasm] + methanesulfonate [extracellular] → ADP [cytoplasm] + H+ [cytoplasm] + methanesulfonate [cytoplasm] + phosphate [cytoplasm]
   Genes: g.241914.CDS.568 and g.241914.CDS.284 and unknown gene

101. Sodium Proton Antiporter (H:Na Is 1:1) (NAt3_1)
   H+ [extracellular] + Sodium [cytoplasm] ⇌ H+ [cytoplasm] + Sodium [extracellular]
   Genes: g.241914.CDS.1849 or g.241914.CDS.2343 or g.241914.CDS.1739 or g.241914.CDS.751 or (g.241914.CDS.751 and unknown gene)

102. Transport of Ammonium ion (NH4tb), EC 3.2.1.18
   Ammonium [extracellular] ⇌ Ammonium [cytoplasm]

103. NMN permease (NMNP)
   NMN [extracellular] → NMN [cytoplasm]
   Genes: g.241914.CDS.1862

104. O2 Transport (Diffusion) (O2t)
   O2 [extracellular] ⇌ O2 [cytoplasm]

105. Octadecanoate transport via proton symport (OCDCAt2)
   H+ [extracellular] + octadecanoate (n-C18:0) [extracellular] → H+ [cytoplasm] + octadecanoate (n-C18:0) [cytoplasm]

106. Lead (Pb+2) ABC transporter (PBt)
   ATP [cytoplasm] + H2O [cytoplasm] + Lead [cytoplasm] → ADP [cytoplasm] + H+ [cytoplasm] + Lead [extracellular] + phosphate [cytoplasm]
   Genes: g.241914.CDS.1093

107. L-phenylalanine reversible transport via proton symport (PHEt2r)
   H+ [extracellular] + L-phenylalanine [extracellular] ⇌ H+ [cytoplasm] + L-phenylalanine [cytoplasm]
   Genes: unknown gene and g.241914.CDS.1520

108. phosphate transport via ABC system (PIabc), EC 3.6.3.27
   ATP [cytoplasm] + H2O [cytoplasm] + phosphate [extracellular] → ADP [cytoplasm] + H+ [cytoplasm] + 2 phosphate [cytoplasm]
   Genes: g.241914.CDS.2257 and g.241914.CDS.2525 and g.241914.CDS.2247 and g.241914.CDS.2491

109. Transport of Orthophosphate (PIt6b), EC 3.2.1.18
   H+ [extracellular] + phosphate [extracellular] ⇌ H+ [cytoplasm] + phosphate [cytoplasm]
   Genes: g.241914.CDS.1950

110. Diphosphate export via proton symport (PPIt2e)
   H+ [cytoplasm] + Diphosphate [cytoplasm] → H+ [extracellular] + Diphosphate [extracellular]
   Genes: g.241914.CDS.1950

111. Transport of Proline via Pat4 (PROPAT4te)
   L-proline [extracellular] ⇌ L-proline [cytoplasm]
   Genes: g.241914.CDS.802 or g.241914.CDS.2259

112. L-proline transport via ABC system (PROabc)
   ATP [cytoplasm] + H2O [cytoplasm] + L-proline [extracellular] → ADP [cytoplasm] + H+ [cytoplasm] + phosphate [cytoplasm] + L-proline [cytoplasm]
   Genes: g.241914.CDS.256 or g.241914.CDS.971 or g.241914.CDS.841

113. L proline transport in via proton symport (PROt2)
   H+ [extracellular] + L-proline [extracellular] → H+ [cytoplasm] + L-proline [cytoplasm]
   Genes: g.241914.CDS.802 or g.241914.CDS.2259

114. Pyridoxamine transport via ECF transporter (PYDAMabc)
   ATP [cytoplasm] + H2O [cytoplasm] + Pyridoxamine [extracellular] → ADP [cytoplasm] + H+ [cytoplasm] + phosphate [cytoplasm] + Pyridoxamine [cytoplasm]

115. Pyridoxine transport via ECF transporter (PYDXNabc)
   ATP [cytoplasm] + H2O [cytoplasm] + Pyridoxine [extracellular] → ADP [cytoplasm] + H+ [cytoplasm] + phosphate [cytoplasm] + Pyridoxine [cytoplasm]

116. Pyridoxal transport via ECF transporter (PYDXabc)
   ATP [cytoplasm] + H2O [cytoplasm] + Pyridoxal [extracellular] → ADP [cytoplasm] + H+ [cytoplasm] + phosphate [cytoplasm] + Pyridoxal [cytoplasm]

117. L-rhamnose transport via proton symport (RMNt2)
   H+ [extracellular] + L-Rhamnose [extracellular] ⇌ H+ [cytoplasm] + L-Rhamnose [cytoplasm]

118. salicin transport via PEP:Pyr PTS (SALCpts)
   Phosphoenolpyruvate [cytoplasm] + Salicin [extracellular] → Pyruvate [cytoplasm] + Salicin 6-phosphate [cytoplasm]
   Genes: g.241914.CDS.930 and (g.241914.CDS.2445 or g.241914.CDS.359) and g.241914.CDS.2444 and g.241914.CDS.930 and g.241914.CDS.930

119. D sorbitol transport via PEPPyr PTS (SBTpts)
   Phosphoenolpyruvate [cytoplasm] + D-glucitol [extracellular] → Pyruvate [cytoplasm] + D-Sorbitol 6-phosphate [cytoplasm]
   Genes: (g.241914.CDS.2445 or g.241914.CDS.359) and unknown genes and g.241914.CDS.2444

120. sulfate transport in via proton symport (SO4t2)
   H+ [extracellular] + sulfate [extracellular] ⇌ H+ [cytoplasm] + sulfate [cytoplasm]
   Genes: g.241914.CDS.1482

121. spermidine transport via ABC system (SPMDabc), EC 3.6.3.31
   ATP [cytoplasm] + H2O [cytoplasm] + Spermidine [extracellular] → ADP [cytoplasm] + H+ [cytoplasm] + phosphate [cytoplasm] + Spermidine [cytoplasm]

122. Dopamine transport out via proton symport (SRTNt2)
   H+ [cytoplasm] + Serotonin [cytoplasm] → H+ [extracellular] + Serotonin [extracellular]

123. stachyose transport via ABC system (import) (STYSabc)
   ATP [cytoplasm] + H2O [cytoplasm] + Stachyose [extracellular] → ADP [cytoplasm] + H+ [cytoplasm] + phosphate [cytoplasm] + Stachyose [cytoplasm]

124. succinate transport via proton symport (SUCCt2r)
   H+ [extracellular] + Succinate [extracellular] ⇌ H+ [cytoplasm] + Succinate [cytoplasm]

125. sucrose transport via PEP:Pyr PTS (SUCpts), EC 2.7.1.69
   Phosphoenolpyruvate [cytoplasm] + Sucrose [extracellular] → Pyruvate [cytoplasm] + Sucrose 6-phosphate [cytoplasm]
   Genes: unknown gene and (g.241914.CDS.359 or g.241914.CDS.2445) and unknown gene and g.241914.CDS.2444

126. sulfoacetate transport via ABC system (SULFACabc)
   ATP [cytoplasm] + H2O [cytoplasm] + sulfoacetate [extracellular] → ADP [cytoplasm] + H+ [cytoplasm] + phosphate [cytoplasm] + sulfoacetate [cytoplasm]
   Genes: g.241914.CDS.568 and g.241914.CDS.284 and unknown gene

127. sulfate transport via ABC system (SULabc), EC 3.6.3.25
   ATP [cytoplasm] + H2O [cytoplasm] + sulfate [extracellular] → ADP [cytoplasm] + H+ [cytoplasm] + phosphate [cytoplasm] + sulfate [cytoplasm]
   Genes: unknown gene and g.241914.CDS.1087 and unknown genes

128. taurine transport via ABC system (TAURabc), EC 3.6.3.36
   ATP [cytoplasm] + H2O [cytoplasm] + Taurine [extracellular] → ADP [cytoplasm] + H+ [cytoplasm] + phosphate [cytoplasm] + Taurine [cytoplasm]
   Genes: unknown gene and g.241914.CDS.284 and g.241914.CDS.568

129. thiamine transport via ABC system (THMabc)
   ATP [cytoplasm] + H2O [cytoplasm] + Thiamin [extracellular] → ADP [cytoplasm] + H+ [cytoplasm] + phosphate [cytoplasm] + Thiamin [cytoplasm]
   Genes: (unknown gene and g.241914.CDS.963 and unknown gene) or ((g.241914.CDS.356 or g.241914.CDS.1502) and (g.241914.CDS.1384 or g.241914.CDS.183) and unknown gene)

130. trehalose transport via PEP:Pyr PTS (TREpts), EC 2.7.1.69
   Phosphoenolpyruvate [cytoplasm] + Trehalose [extracellular] → Pyruvate [cytoplasm] + alpha,alpha-Trehalose 6-phosphate [cytoplasm]
   Genes: (g.241914.CDS.2445 or g.241914.CDS.359) and unknown gene and g.241914.CDS.2444 and unknown gene

131. L-tryptophan reversible transport via proton symport (TRPt2r)
   H+ [extracellular] + L-tryptophan [extracellular] ⇌ H+ [cytoplasm] + L-tryptophan [cytoplasm]
   Genes: g.241914.CDS.1520

132. Tryptamine transport out via proton symport (TRYPTAt2)
   H+ [cytoplasm] + Tryptamine [cytoplasm] → H+ [extracellular] + Tryptamine [extracellular]

133. thiosulfate transport via ABC system (TSULabc), EC 3.6.3.25
   ATP [cytoplasm] + H2O [cytoplasm] + thiosulfate(2-) [extracellular] → ADP [cytoplasm] + H+ [cytoplasm] + phosphate [cytoplasm] + thiosulfate(2-) [cytoplasm]
   Genes: g.241914.CDS.1087

134. L-tyrosine reversible transport via proton symport (TYRt2r)
   H+ [extracellular] + L-tyrosine [extracellular] ⇌ H+ [cytoplasm] + L-tyrosine [cytoplasm]
   Genes: g.241914.CDS.1520

135. uracil transport in via proton symport reversible (URAt2r)
   H+ [extracellular] + uracil [extracellular] ⇌ H+ [cytoplasm] + uracil [cytoplasm]
   Genes: g.241914.CDS.1334

136. L-valine transport via ABC system (VALabc)
   ATP [cytoplasm] + H2O [cytoplasm] + L-valine [extracellular] → ADP [cytoplasm] + H+ [cytoplasm] + phosphate [cytoplasm] + L-valine [cytoplasm]
   Genes: g.241914.CDS.513 or g.241914.CDS.476 or g.241914.CDS.343 or g.241914.CDS.445 or g.241914.CDS.14

137. D-xylose transport via ABC system (XYLabc)
   ATP [cytoplasm] + H2O [cytoplasm] + aldehydo-D-xylose [extracellular] → ADP [cytoplasm] + H+ [cytoplasm] + phosphate [cytoplasm] + aldehydo-D-xylose [cytoplasm]
   Genes: g.241914.CDS.2407 and g.241914.CDS.2174 and g.241914.CDS.2530

138. Y+Lat2 Utilized Transport (r1667)
   L-arginine [extracellular] + Ornithine [cytoplasm] ⇌ L-arginine [cytoplasm] + Ornithine [extracellular]
   Genes: g.241914.CDS.2664

139. Major Facilitator(MFS) TCDB:2.A.1.14.6 (r2137)
   Chloride [extracellular] ⇌ Chloride [cytoplasm]

140. Copper transport via ABC system (Cuabc), EC 3.6.3.4
   ATP [cytoplasm] + Cu2+ [extracellular] + H2O [cytoplasm] → ADP [cytoplasm] + Cu2+ [cytoplasm] + H+ [cytoplasm] + phosphate [cytoplasm]
   Genes: g.241914.CDS.1093

141. Copper export via ATPase (Cut1), EC 3.6.3, 3.6.3.4
   ATP [cytoplasm] + Cu2+ [cytoplasm] + H2O [cytoplasm] → ADP [cytoplasm] + Cu2+ [extracellular] + H+ [cytoplasm] + phosphate [cytoplasm]
   Genes: g.241914.CDS.1093

142. magnesium transport via ABC system (MG2abc), EC 3.6.3.2
   ATP [cytoplasm] + H2O [cytoplasm] + magnesium [extracellular] → ADP [cytoplasm] + H+ [cytoplasm] + magnesium [cytoplasm] + phosphate [cytoplasm]

143. magnesium transport in/out via permease (no H+) (MGt5)
   magnesium [cytoplasm] ⇌ magnesium [extracellular]
   Genes: g.241914.CDS.518

144. propionate transport in via proton symport irreversible (PPAt2i)
   H+ [extracellular] + Propionate [extracellular] → H+ [cytoplasm] + Propionate [cytoplasm]

145. Propionate transport via proton symport reversible (PPAt2r)
   H+ [cytoplasm] + Propionate [cytoplasm] ⇌ H+ [extracellular] + Propionate [extracellular]

146. D-ribose transport out via ABC system (RIBABCte)
   ATP [cytoplasm] + H2O [cytoplasm] + D-ribose [cytoplasm] → ADP [cytoplasm] + H+ [cytoplasm] + phosphate [cytoplasm] + D-ribose [extracellular]
   Genes: g.241914.CDS.1217 and unknown gene and (g.241914.CDS.1701 or g.241914.CDS.1451) and unknown gene

147. D-ribose transport via ABC system (RIBabc), EC 3.6.3.17
   ATP [cytoplasm] + H2O [cytoplasm] + D-ribose [extracellular] → ADP [cytoplasm] + H+ [cytoplasm] + phosphate [cytoplasm] + D-ribose [cytoplasm]
   Genes: g.241914.CDS.1217 and unknown gene and (g.241914.CDS.1451 or g.241914.CDS.1701) and unknown gene